Oribacterium_sp._NK2B42_[OrispNK2B42_FD]-draft (thh32/MiMiC2): fatty acid biosynthesis initiation (type I)
Organism: Oribacterium sp. NK2B42
15 reactions and 5 genes.

1. Acetyl-CoA:carbon-dioxide ligase (ADP-forming), EC 6.4.1.2
   ATP + Acetyl-CoA + H2CO3 → Phosphate + H+ + ADP + Malonyl-CoA  (cytosol)
   Genes: scaffold00001_97719_99059 and scaffold00013_15593_14181 and scaffold00013_19709_18375
   KEGG R00742; MetaNetX MNXR95219

2. (3R)-3-Hydroxypalmitoyl-[acyl-carrier-protein]:NADP+ oxidoreductase, EC 1.1.1.100
   NADP + R-3-hydroxypalmitoyl-acyl-carrierprotein- ⇌ H+ + NADPH + 3-oxohexadecanoyl-acp  (cytosol)
   Genes: scaffold00003_175060_174329
   KEGG R04543; MetaNetX MNXR94946

3. (3R)-3-Hydroxyhexanoyl-[acyl-carrier-protein]:NADP+ oxidoreductase, EC 1.1.1.100
   NADP + D-3-Hydroxyhexanoyl-[acp] ⇌ H+ + NADPH + 3-Oxohexanoyl-[acp]  (cytosol)
   Genes: scaffold00003_175060_174329
   KEGG R04953; MetaNetX MNXR94952

4. (3R)-3-Hydroxybutanoyl-[acyl-carrier protein]:NADP+ oxidoreductase, EC 1.1.1.100
   NADP + (R)-3-Hydroxybutanoyl-[acyl-carrier protein] ⇌ H+ + NADPH + Acetoacetyl-ACP  (cytosol)
   Genes: scaffold00003_175060_174329
   KEGG R04533; MetaNetX MNXR94951

5. (3R)-3-Hydroxydodecanoyl-[acyl-carrier-protein]:NADP+ oxidoreductase, EC 1.1.1.100
   NADP + D-3-Hydroxydodecanoyl-[acp] ⇌ H+ + NADPH + 3-oxododecanoyl-acp  (cytosol)
   Genes: scaffold00003_175060_174329
   KEGG R04964; MetaNetX MNXR94942

6. (3R)-3-Hydroxyoctanoyl-[acyl-carrier-protein]:NADP+ oxidoreductase, EC 1.1.1.100
   NADP + (R)-3-Hydroxyoctanoyl-[acyl-carrier protein] ⇌ H+ + NADPH + 3-oxooctanoyl-acp  (cytosol)
   Genes: scaffold00003_175060_174329
   KEGG R04536; MetaNetX MNXR94953

7. (3R)-3-Hydroxytetradecanoyl-[acyl-carrier-protein]:NADP+ oxidoreductase, EC 1.1.1.100
   NADP + HMA ⇌ H+ + NADPH + 3-oxotetradecanoyl-acp  (cytosol)
   Genes: scaffold00003_175060_174329
   KEGG R04566; MetaNetX MNXR94944

8. Octanoyl-[acyl-carrier protein]:malonyl-[acyl-carrier-protein] C-acyltransferase (decarboxylating), EC 2.3.1.179, 2.3.1.41
   H+ + Octanoyl-ACP + Malonyl-acyl-carrierprotein- → CO2 + 3-oxodecanoyl-acp + ACP  (cytosol)
   Genes: scaffold00003_174142_172916
   KEGG R04960; MetaNetX MNXR109251

9. (3R)-3-Hydroxydecanoyl-[acyl-carrier-protein]:NADP+ oxidoreductase, EC 1.1.1.100
   H+ + NADPH + 3-oxodecanoyl-acp → NADP + (R)-3-Hydroxydecanoyl-[acyl-carrier protein]  (cytosol)
   Genes: scaffold00003_175060_174329
   KEGG R04534; MetaNetX MNXR94941

10. Tetradecanoyl-[acyl-carrier protein]:malonyl-[acyl-carrier-protein] C-acyltransferase (decarboxylating), EC 2.3.1.179, 2.3.1.41
   H+ + Malonyl-acyl-carrierprotein- + Myristoyl-ACP → CO2 + 3-oxohexadecanoyl-acp + ACP  (cytosol)
   Genes: scaffold00003_174142_172916
   KEGG R04968; MetaNetX MNXR109257

11. dodecanoyl-[acyl-carrier-protein]:malonyl-[acyl-carrier-protein] C-acyltransferase (decarboxylating), EC 2.3.1.179, 2.3.1.41
   H+ + Malonyl-acyl-carrierprotein- + Dodecanoyl-ACP → CO2 + 3-oxotetradecanoyl-acp + ACP  (cytosol)
   Genes: scaffold00003_174142_172916
   KEGG R04726; MetaNetX MNXR109082

12. butyryl-[acyl-carrier protein]:malonyl-[acyl-carrier-protein] C-acyltransferase (decarboxylating), EC 2.3.1.179, 2.3.1.41
   H+ + Malonyl-acyl-carrierprotein- + Butyryl-ACP → CO2 + 3-Oxohexanoyl-[acp] + ACP  (cytosol)
   Genes: scaffold00003_174142_172916
   KEGG R04952; MetaNetX MNXR109245

13. Acyl-[acyl-carrier-protein]:malonyl-[acyl-carrier-protein] C-acyltransferase (decarboxylating), EC 2.3.1.179, 2.3.1.41
   H+ + Malonyl-acyl-carrierprotein- + Acetyl-ACP → CO2 + Acetoacetyl-ACP + ACP  (cytosol)
   Genes: scaffold00003_174142_172916
   KEGG R04355; MetaNetX MNXR100912

14. Decanoyl-[acyl-carrier protein]:malonyl-[acyl-carrier-protein] C-acyltransferase (decarboxylating), EC 2.3.1.179, 2.3.1.41
   H+ + Malonyl-acyl-carrierprotein- + Decanoyl-ACP → CO2 + 3-oxododecanoyl-acp + ACP  (cytosol)
   Genes: scaffold00003_174142_172916
   KEGG R04963; MetaNetX MNXR109254

15. hexanoyl-[acyl-carrier protein]:malonyl-[acyl-carrier-protein] C-acyltransferase (decarboxylating), EC 2.3.1.179, 2.3.1.41
   H+ + Malonyl-acyl-carrierprotein- + Hexanoyl-ACP → CO2 + 3-oxooctanoyl-acp + ACP  (cytosol)
   Genes: scaffold00003_174142_172916
   KEGG R04957; MetaNetX MNXR109248

Genes: scaffold00001_97719_99059, scaffold00013_15593_14181, scaffold00013_19709_18375, scaffold00003_175060_174329, scaffold00003_174142_172916